Organism: Sphingomonas sinipercae. Proteins placed by automatic annotation (unreviewed entries).

Sub-pathway: L-cysteine from L-serine
Step 2 of 2: cysteine synthase (EC 2.5.1.47). Genes: cysK (G7078_08680, A0A6G7ZPM4)
  O-acetyl-L-serine + hydrogen sulfide = L-cysteine + acetate [RHEA:14829]

Pathway: L-cysteine biosynthesis (amino-acid biosynthesis) in Sphingomonas sinipercae.
